A KEGG organism pathway
Organism: Gordonia phthalatica (Prokaryotes > Bacteria > Actinomycetota > Gordonia)
Projected from a reference pathway through KEGG orthologs, so not all of it need apply to this organism.
Only part of this genome's gene assignments is listed here.

Reactions
- Phosphoenolpyruvate + D-Erythrose 4-phosphate => 2-Dehydro-3-deoxy-D-arabino-heptonate 7-phosphate. Phosphoenolpyruvate + D-Erythrose 4-phosphate + H2O <=> 2-Dehydro-3-deoxy-D-arabino-heptonate 7-phosphate + Orthophosphate (R01826, EC 2.5.1.54). Catalysed by 3-deoxy-7-phosphoheptulonate synthase: ACH46_12590.
- 3-Dehydroquinate <=> 3-Dehydroshikimate. 3-Dehydroquinate <=> 3-Dehydroshikimate + H2O (R03084, EC 4.2.1.10). Catalysed by 3-dehydroquinate dehydratase II: ACH46_01245.
- Indoleglycerol phosphate <=> L-Tryptophan. L-Serine + Indoleglycerol phosphate <=> L-Tryptophan + D-Glyceraldehyde 3-phosphate + H2O (R02722, EC 4.2.1.20). Catalysed by tryptophan synthase beta chain: ACH46_20380.
- Phenylpyruvate <=> L-Phenylalanine. L-Phenylalanine + 2-Oxoglutarate <=> Phenylpyruvate + L-Glutamate (R00694, EC 2.6.1.9). Catalysed by histidinol-phosphate aminotransferase: ACH46_01520, ACH46_12230, ACH46_12920.
- 3-(4-Hydroxyphenyl)pyruvate <=> L-Tyrosine. L-Tyrosine + 2-Oxoglutarate <=> 3-(4-Hydroxyphenyl)pyruvate + L-Glutamate (R00734, EC 2.6.1.9). Catalysed by histidinol-phosphate aminotransferase: ACH46_01520, ACH46_12230, ACH46_12920.
- Indoleglycerol phosphate <=> Indole. Indoleglycerol phosphate <=> Indole + D-Glyceraldehyde 3-phosphate (R02340, EC 4.2.1.20). Catalysed by tryptophan synthase beta chain: ACH46_20380.
- Indole => L-Tryptophan. L-Serine + Indole <=> L-Tryptophan + H2O (R00674, EC 4.2.1.20). Catalysed by tryptophan synthase beta chain: ACH46_20380.

The pathway described above: Phenylalanine, tyrosine and tryptophan biosynthesis - Gordonia phthalatica
KEGG pathway goq00400
Class: Metabolism > Amino acid metabolism

Modules complete in this genome
- Shikimate pathway, phosphoenolpyruvate + erythrose-4P => chorismate (M00022)
